EMBL GEMs Mycobacterium mucogenicum CSUR P2099: Inorganic Ion Transport and Metabolism
Organism: Mycobacterium mucogenicum CSUR P2099
28 reactions and 19 genes.
The model file names no subsystems; reactions are grouped by the subsystem or pathway that their identifiers have in BiGG, VMH, KEGG or MetaCyc, so a group may be only a fragment of its pathway.

- H+ [cytosol] + 2 Chloride [periplasm] => 2 Chloride [cytosol] + H+ [periplasm]. Chloride transport out via proton antiport (2:1) (periplasm), encoded by BN2644_RS09055 or BN2644_RS28370.
- ATP [cytosol] + Co2+ [cytosol] + H2O [cytosol] => ADP [cytosol] + H+ [cytosol] + Phosphate [cytosol] + Co2+ [periplasm]. Cobalt (Co+2) ABC transporter (periplasm), encoded by BN2644_RS11000.
- Co2+ [cytosol] + H+ [periplasm] => H+ [cytosol] + Co2+ [periplasm]. Cobalt (Co+2) transport out via proton antiport (periplasm), encoded by BN2644_RS24015 or WP_082371303.1.
- Enterochelin + UDPglucose => H+ + UDP + Enterobactin monoglycosylated in the cytosol. Glycosyl transferase, no gene assigned.
- UDPglucose + Enterobactin monoglycosylated => H+ + UDP + Salmochelin-S4 in the cytosol. Glycosyl transferase, no gene assigned.
- Reduced FMN + Isethionic acid + O2 => FMN + Glycolaldehyde + H+ + H2O + Sulfite in the cytosol. FMNH2-dependent monooxygenase (EC 1.14.14.5), encoded by BN2644_RS15555.
- Reduced FMN + Methanesulfonate + O2 => Formaldehyde + FMN + H+ + H2O + Sulfite in the cytosol. FMNH2-dependent monooxygenase (methanesulfonate) (EC 1.14.14.5), encoded by BN2644_RS15555.
- Ethanesulfonate + Reduced FMN + O2 => Acetaldehyde + FMN + H+ + H2O + Sulfite in the cytosol. FMNH2-dependent monooxygenase (ethanesulfonate), encoded by BN2644_RS15555.
- Butanesulfonate + Reduced FMN + O2 => Butanal + FMN + H+ + H2O + Sulfite in the cytosol. FMNH2-dependent monooxygenase (butanesulfonate) (EC 1.14.14.5), encoded by BN2644_RS15555.
- Reduced FMN + O2 + Sulfoacetate => FMN + Glyoxylate + H+ + H2O + Sulfite in the cytosol. FMNH2-dependent monooxygenase (sulfoacetate), encoded by BN2644_RS15555.
- Enterochelin [periplasm] + H+ [periplasm] => H+ [cytosol] + Enterochelin [extracellular space]. Enterochelin transport (secretion periplasm), no gene assigned.
- ATP [cytosol] + H2O [cytosol] + Magnesium [periplasm] => ADP [cytosol] + H+ [cytosol] + Magnesium [cytosol] + Phosphate [cytosol]. Magnesium (Mg+2) ABC transporter (ubtake, periplasm) (EC 3.6.3.2), encoded by BN2644_RS08760 or WP_020104240.1.
- Mn2+ [cytosol] + H+ [periplasm] => H+ [cytosol] + Mn2+ [periplasm]. Manganese (Mn+2) transport out via proton antiport (periplasm), encoded by BN2644_RS24015 or WP_082371303.1.
- Sodium [cytosol] + 2 H+ [periplasm] => 2 H+ [cytosol] + Sodium [periplasm]. Sodium proton antiporter (H:NA is 2) (periplasm), encoded by nhaA.
- Sodium [cytosol] + H+ [periplasm] => H+ [cytosol] + Sodium [periplasm]. Sodium transport out via proton antiport (cytoplasm to periplasm), encoded by BN2644_RS22355 or WP_099048546.1 or WP_099048694.1.
- Ammonium [periplasm] <=> Ammonium [cytosol]. Ammonia reversible transport (periplasm), spontaneous (no gene).
- Nickel [cytosol] + H+ [periplasm] => H+ [cytosol] + Nickel [periplasm]. Nickle (Ni+2) transport out via proton antiport (periplasm), encoded by BN2644_RS24015 or WP_082371303.1.
- H+ [periplasm] + Salmochelin-S4 [periplasm] => H+ [cytosol] + Salmochelin-S4 [extracellular space]. Salmochelin S4 transport secretion periplasm, no gene assigned.
- H+ [periplasm] + Sulfate [periplasm] => H+ [cytosol] + Sulfate [cytosol]. Sulfate transport in via proton symport (periplasm to cytoplasm), no gene assigned.
- Cadmium [cytosol] + H+ [periplasm] => H+ [cytosol] + Cadmium [periplasm]. Cadmium (Cd+2) transport out via proton antiport (periplasm), encoded by BN2644_RS24015 or WP_082371303.1.
- Cadmium [periplasm] => Cadmium [cytosol]. Cadmium (+2) transport in via permease (no H+), no gene assigned.
- ATP [cytosol] + H2O [cytosol] + Fe2+ [periplasm] => ADP [cytosol] + Fe2+ [cytosol] + H+ [cytosol] + Phosphate [cytosol]. Iron (II) transport via ABC system (periplasm), encoded by obgE or BN2644_RS09860.
- Fe2+ [cytosol] + H+ [periplasm] => H+ [cytosol] + Fe2+ [periplasm]. Iron (Fe+2) transport out via proton antiport (periplasm), encoded by WP_082371303.1.
- Fe2+ [periplasm] + H+ [periplasm] => Fe2+ [cytosol] + H+ [cytosol]. Iron (II) transport in via proton symport (periplasm), encoded by BN2644_RS10750.
- H+ [periplasm] + Potassium [periplasm] => H+ [cytosol] + Potassium [cytosol]. Potassium transport in via proton symport (periplasm), encoded by BN2644_RS11125 or BN2644_RS22350 or WP_099048534.1.
- Potassium [cytosol] + H+ [periplasm] => H+ [cytosol] + Potassium [periplasm]. Potassium transport out via proton antiport (periplasm), encoded by BN2644_RS24385 or WP_099048546.1 or WP_099048694.1.
- Zinc [cytosol] + H+ [periplasm] => H+ [cytosol] + Zinc [periplasm]. Zinc (Zn+2) transport out via proton antiport (periplasm), encoded by BN2644_RS24015 or WP_082371303.1.
- Zinc [periplasm] => Zinc [cytosol]. Zinc transport in via permease (no H+), no gene assigned.